Glycolysis / Gluconeogenesis - Porphyromonas gingivalis TDC60
KEGG pathway pgt00010
Organism: Porphyromonas gingivalis TDC60 (Prokaryotes > Bacteria > Bacteroidota > Porphyromonas)
The steps and any description are KEGG's general ones. This genome's genes are matched to them by orthology.
Class: Metabolism > Carbohydrate metabolism

[Gluconeogenesis, oxaloacetate => fructose-6P (module M00003, complete in this genome)]
(1) Oxaloacetate => Phosphoenolpyruvate. ATP + Oxaloacetate <=> ADP + Phosphoenolpyruvate + CO2 (R00341, EC 4.1.1.49). Catalysed by phosphoenolpyruvate carboxykinase (ATP): pckA (PGTDC60_0624).
(2) Phosphoenolpyruvate <=> 2-Phospho-D-glycerate. 2-Phospho-D-glycerate <=> Phosphoenolpyruvate + H2O (R00658, EC 4.2.1.11). Catalysed by enolase 1/2/3: eno (PGTDC60_0069).
(3) 2-Phospho-D-glycerate <=> 3-Phospho-D-glycerate (R01518, EC 5.4.2.11). Catalysed by 2,3-bisphosphoglycerate-dependent phosphoglycerate mutase: gpmA (PGTDC60_0407).
(4) 3-Phospho-D-glycerate <=> 3-Phospho-D-glyceroyl phosphate. ATP + 3-Phospho-D-glycerate <=> ADP + 3-Phospho-D-glyceroyl phosphate (R01512, EC 2.7.2.3). Catalysed by phosphoglycerate kinase: pgk (PGTDC60_0623).
(5) 3-Phospho-D-glyceroyl phosphate <=> D-Glyceraldehyde 3-phosphate. D-Glyceraldehyde 3-phosphate + Orthophosphate + NAD+ <=> 3-Phospho-D-glyceroyl phosphate + NADH + H+ (R01061, EC 1.2.1.12). Catalysed by glyceraldehyde 3-phosphate dehydrogenase (phosphorylating): gapA (PGTDC60_1297).
(6) D-Glyceraldehyde 3-phosphate <=> Glycerone phosphate (R01015, EC 5.3.1.1). Catalysed by triosephosphate isomerase (TIM): tpiA (PGTDC60_1751).
(7) Glycerone phosphate + D-Glyceraldehyde 3-phosphate <=> D-Fructose 1,6-bisphosphate. D-Fructose 1,6-bisphosphate <=> Glycerone phosphate + D-Glyceraldehyde 3-phosphate (R01068, EC 4.1.2.13). Catalysed by fructose-bisphosphate aldolase, class I: fbaB (PGTDC60_1381).
(8) D-Fructose 1,6-bisphosphate => D-Fructose 6-phosphate. D-Fructose 1,6-bisphosphate + H2O <=> D-Fructose 6-phosphate + Orthophosphate (R00762, EC 3.1.3.11). Catalysed by fructose-1,6-bisphosphatase III: fbp (PGTDC60_1909).

[Glycolysis (Embden-Meyerhof pathway), glucose => pyruvate (module M00001, partly present)]
(1) alpha-D-Glucose => alpha-D-Glucose 6-phosphate. ATP + alpha-D-Glucose <=> ADP + alpha-D-Glucose 6-phosphate (R01786, EC 2.7.1.2). Catalysed by glucokinase: PGTDC60_0564.
(2) alpha-D-Glucose 6-phosphate <=> D-Fructose 6-phosphate (R13199, EC 5.3.1.9). Catalysed by glucose-6-phosphate isomerase: pgi (PGTDC60_2100).
(3) D-Fructose 6-phosphate => D-Fructose 1,6-bisphosphate. Reaction R00756 or R05805. No gene is listed for this step.
(4) D-Fructose 1,6-bisphosphate <=> Glycerone phosphate + D-Glyceraldehyde 3-phosphate. Reaction R01068 (fbaB), as in step 7 of module M00003.
(5) Glycerone phosphate <=> D-Glyceraldehyde 3-phosphate. Reaction R01015 (tpiA), as in step 6 of module M00003.
(6) D-Glyceraldehyde 3-phosphate <=> 3-Phospho-D-glyceroyl phosphate. Reaction R01061 (gapA), as in step 5 of module M00003.
(7) 3-Phospho-D-glyceroyl phosphate <=> 3-Phospho-D-glycerate. Reaction R01512 (pgk), as in step 4 of module M00003.
(8) 3-Phospho-D-glycerate <=> 2-Phospho-D-glycerate. Reaction R01518 (gpmA), as in step 3 of module M00003.
(9) 2-Phospho-D-glycerate <=> Phosphoenolpyruvate. Reaction R00658 (eno), as in step 2 of module M00003.
(10) Phosphoenolpyruvate => Pyruvate. Reaction R00200. No gene is listed for this step.

[Further reactions]
- Pyruvate <=> Acetyl-CoA. 2 Reduced ferredoxin + Acetyl-CoA + CO2 + 2 H+ <=> 2 Oxidized ferredoxin + Pyruvate + CoA (R01196, EC 1.2.7.1, 1.2.7.11). Catalysed by 2-oxoglutarate/2-oxoacid ferredoxin oxidoreductase subunit alpha: PGTDC60_0079, PGTDC60_1549; 2-oxoglutarate/2-oxoacid ferredoxin oxidoreductase subunit beta: PGTDC60_0081, PGTDC60_1550; pyruvate-ferredoxin/flavodoxin oxidoreductase: PGTDC60_1673.
- Enzyme N6-(dihydrolipoyl)lysine <=> Enzyme N6-(lipoyl)lysine. Enzyme N6-(dihydrolipoyl)lysine + NAD+ <=> Enzyme N6-(lipoyl)lysine + NADH + H+ (R07618, EC 1.8.1.4). Catalysed by dihydrolipoyl dehydrogenase: pdhD (PGTDC60_1921).
- alpha-D-Glucose <=> beta-D-Glucose (R01602, EC 5.1.3.3). Catalysed by aldose 1-epimerase: galM (PGTDC60_0670).
- beta-D-Glucose => beta-D-Glucose 6-phosphate. ATP + beta-D-Glucose <=> ADP + beta-D-Glucose 6-phosphate (R01600, EC 2.7.1.2). Catalysed by glucokinase: PGTDC60_0564.
- alpha-D-Glucose 6-phosphate <=> beta-D-Glucose 6-phosphate (R02739, EC 5.3.1.9). Catalysed by glucose-6-phosphate isomerase: pgi.
- alpha-D-Glucose 6-phosphate <=> beta-D-Fructose 6-phosphate (R02740, EC 5.3.1.9). Catalysed by glucose-6-phosphate isomerase: pgi.
- D-Fructose 6-phosphate <=> D-Fructose 1,6-bisphosphate. Diphosphate + D-Fructose 6-phosphate <=> Orthophosphate + D-Fructose 1,6-bisphosphate (R00764, EC 2.7.1.90). Catalysed by diphosphate-dependent phosphofructokinase: pfk (PGTDC60_0439).
- Pyruvate <=> Phosphoenolpyruvate. ATP + Pyruvate + Orthophosphate <=> AMP + Phosphoenolpyruvate + Diphosphate (R00206, EC 2.7.9.1). Catalysed by pyruvate, orthophosphate dikinase: ppdK (PGTDC60_0938).
- Acetyl-CoA => Acetate. ATP + Acetate + CoA <=> ADP + Acetyl-CoA + Orthophosphate (R00229, EC 6.2.1.13). Catalysed by acetate---CoA ligase (ADP-forming): PGTDC60_2145.
- D-Glucose 1-phosphate <=> alpha-D-Glucose 6-phosphate (R00959, EC 5.4.2.2). Catalysed by phosphoglucomutase: PGTDC60_0283.

[Modules complete in this genome]
- Gluconeogenesis, oxaloacetate => fructose-6P (M00003)
- Pyruvate oxidation, pyruvate => acetyl-CoA (M00307)
